Protein neddylation in Vitis vinifera

Class: Protein modification. Proteins placed by automatic annotation (unreviewed entries).

Other members. Genes: VIT_05s0020g02820 (D7T6S7), VIT_12s0059g00610 (D7TE75)
